# Complement factor B-b (Vitamin K-dependent protein C, Proc, UniProt P31394)

Organism: Rattus norvegicus
EC: 3.4.21.69

## Function
Protein C is a vitamin K-dependent serine protease that regulates blood coagulation by inactivating factors Va and VIIIa in the presence of calcium ions and phospholipids. Exerts a protective effect on the endothelial cell barrier function.

## Regulation
[Complement factor B:Complement C3b] activates (+) [Complement factor B-b:Complement C3b]
Complement factor D activates (+) [Complement factor B-b:Complement C3b]
[Complement factor B-b:Complement C3b] activates (+) Complement factor B-a
[Complement factor B-b:Complement C3b] activates (+) [Complement factor B-b:Complement C3b:Properdin]
Properdin activates (+) [Complement factor B-b:Complement C3b:Properdin]
[Complement factor B-b:Complement C3b:Properdin] activates (+) [Properdin:Complement factor B-b:Complement C3b:Complement C5]
[Properdin:Complement factor B-b:Complement C3b:Complement C5] activates (+) Complement C5a
[Properdin:Complement factor B-b:Complement C3b:Complement C5] activates (+) [Properdin:Complement C5b:Complement factor B-b:Complement C3b:Complement component C6]
Complement component C6 activates (+) [Properdin:Complement C5b:Complement factor B-b:Complement C3b:Complement component C6]
[Properdin:Complement C5b:Complement factor B-b:Complement C3b:Complement component C6] activates (+) [Complement C5b:Complement component C6:Complement component C7]